# Taurine and hypotaurine metabolism - Acyrthosiphon pisum (pea aphid)
KEGG pathway api00430
Organism: Acyrthosiphon pisum (pea aphid) (Eukaryotes > Animals > Insects > other Insecta)
Genes are placed on KEGG's reference pathway by orthology. The organism may not use every step.
Class: Metabolism > Metabolism of other amino acids

## Reactions
* L-Cysteine => 3-Sulfino-L-alanine. L-Cysteine + Oxygen <=> 3-Sulfino-L-alanine (R00893, EC 1.13.11.20). Catalysed by cysteine dioxygenase: 100166473.
* L-Cysteate => Taurine. L-Cysteate <=> Taurine + CO2 (R01682, EC 4.1.1.15, 4.1.1.29). Catalysed by glutamate decarboxylase: Gad1 (100164132); sulfinoalanine decarboxylase / aspartate 1-decarboxylase: b (100169332).
* Taurine => 5-L-Glutamyl-taurine. (5-L-Glutamyl)-peptide + Taurine <=> Peptide + 5-L-Glutamyl-taurine (R01687, EC 2.3.2.2). Catalysed by gamma-glutamyltranspeptidase / glutathione hydrolase: 100162142; gamma-glutamyltranspeptidase / glutathione hydrolase / leukotriene-C4 hydrolase: 100159801, 100162774, 100164852, 100165936, 100166617, 100168687.
* 3-Sulfino-L-alanine => Hypotaurine. 3-Sulfino-L-alanine <=> Hypotaurine + CO2 (R02466, EC 4.1.1.15, 4.1.1.29). Catalysed by glutamate decarboxylase: Gad1; sulfinoalanine decarboxylase / aspartate 1-decarboxylase: b.
* Cysteamine => Hypotaurine. Cysteamine + Oxygen <=> Hypotaurine (R02467, EC 1.13.11.19). Catalysed by cysteamine dioxygenase: 100163420.
